Glycolysis / Gluconeogenesis in Paracoccus sanguinis DSM 29303
Subsystem of EMBL GEMs Paracoccus sanguinis DSM 29303, a genome-scale metabolic model of Paracoccus sanguinis DSM 29303. It holds 18 reactions and 22 genes.
The model file names no subsystems; reactions are grouped by the subsystem or pathway that their identifiers have in BiGG, VMH, KEGG or MetaCyc, so a group may be only a fragment of its pathway.

reaction | equation | compartment | EC | gene rule | PMID
Enolase | D-Glycerate 2-phosphate <=> H2O + Phosphoenolpyruvate | cytosol | 4.2.1.11 | WP_036712032.1 | -
Pyruvate kinase | ADP + H+ + Phosphoenolpyruvate => ATP + Pyruvate | cytosol | 2.7.1.40 | WP_036711556.1 or WP_036711797.1 | -
Pyruvate dehydrogenase | CoA + NAD+ + Pyruvate => Acetyl-CoA + CO2 + NADH | cytosol | 2.3.1.12 | (WP_036732118.1 and WP_036733444.1 and WP_036733448.1) or (WP_036733440.1 and WP_036733444.1 and WP_036733448.1) | -
Pyruvate-ferredoxin oxidoreductase | CoA + Pyruvate + 2 Oxidized ferredoxin => Acetyl-CoA + CO2 + H+ + 2 Reduced ferredoxin | cytosol | 1.2.7.1, 1.2.7.11 | WP_081969061.1 | -
Glycine-cleavage complex | NAD+ + Dihydrolipolprotein => H+ + NADH + Lipoylprotein | cytosol | 1.8.1.4 | - | -
PEPCK re | GTP + Oxaloacetate => CO2 + GDP + Phosphoenolpyruvate | cytosol | 4.1.1.32 | WP_036701921.1 | -
Glucose-6-phosphate isomerase | D-Glucose 6-phosphate <=> D-Fructose 6-phosphate | cytosol | 5.3.1.9 | WP_036733691.1 | -
Phosphofructokinase | ATP + D-Fructose 6-phosphate => ADP + D-Fructose 1,6-bisphosphate + H+ | cytosol | 2.7.1.11 | WP_036735196.1 | -
Fructose-bisphosphate aldolase | D-Fructose 1,6-bisphosphate <=> Dihydroxyacetone phosphate + Glyceraldehyde 3-phosphate | cytosol | 4.1.2.13 | WP_036702449.1 | -
Triose-phosphate isomerase | Dihydroxyacetone phosphate <=> Glyceraldehyde 3-phosphate | cytosol | 5.3.1.1 | WP_036711005.1 or WP_036732969.1 | -
Glyceraldehyde-3-phosphate dehydrogenase | Glyceraldehyde 3-phosphate + NAD+ + Phosphate <=> 3-Phospho-D-glyceroyl phosphate + H+ + NADH | cytosol | 1.2.1.59 | WP_036732187.1 | -
Glyceraldehyde-3-phosphate dehydrogenase (NAD(P)+) (phosphorylating) | 3-Phospho-D-glyceroyl phosphate + H+ + NADPH => Glyceraldehyde 3-phosphate + NADP+ + Phosphate | cytosol | 1.2.1.59 | WP_036732187.1 | -
Phosphoglycerate kinase | 3-Phospho-D-glycerate + ATP <=> 3-Phospho-D-glyceroyl phosphate + ADP | cytosol | 2.7.2.3 | WP_036711005.1 | -
Fructose-bisphosphatase | D-Fructose 1,6-bisphosphate + H2O => D-Fructose 6-phosphate + Phosphate | cytosol | 3.1.3.11 | WP_036711010.1 or WP_052176427.1 | -
Phosphoglycerate mutase | D-Glycerate 2-phosphate <=> 3-Phospho-D-glycerate | cytosol | 5.4.2.12 | WP_036730807.1 or WP_036732620.1 or WP_036736279.1 | -
Glycogen phosphorylase | Glycogen + Phosphate => D-Glucose 1-phosphate | cytosol | - | - | -
Glucose-1-phosphate adenylyltransferase | ATP + D-Glucose 1-phosphate + H+ => ADPglucose + Diphosphate | cytosol | 2.7.7.27 | WP_036701039.1 | -
Glycogen synthase (ADPGlc) | ADPglucose => ADP + Glycogen + H+ | cytosol | 2.4.1.21 | WP_052176486.1 | -